A KEGG organism pathway
Organism: Streptomyces mobaraensis (Prokaryotes > Bacteria > Actinomycetota > Streptomyces)
Derived from the reference map by orthology, which does not show that the pathway is active here.
Only part of this genome's gene assignments is listed here.

## Reaction sequence 1 (genes listed for only part of it)
1. D-Glucose 1-phosphate => dTDP-glucose. dTTP + D-Glucose 1-phosphate <=> Diphosphate + dTDP-glucose (R02328, EC 2.7.7.24). Catalysed by glucose-1-phosphate thymidylyltransferase: J7W19_17730, J7W19_31710.
2. dTDP-glucose => dTDP-4-oxo-6-deoxy-D-glucose. dTDP-glucose <=> dTDP-4-oxo-6-deoxy-D-glucose + H2O (R06513, EC 4.2.1.46). Catalysed by dTDP-glucose 4,6-dehydratase: J7W19_01760, rfbB (J7W19_10995), J7W19_17700, rfbB (J7W19_17725).
3. dTDP-4-oxo-6-deoxy-D-glucose => dTDP-4-dehydro-beta-L-rhamnose. Reaction R06514.
4. dTDP-4-dehydro-beta-L-rhamnose => dTDP-L-rhamnose. Reaction R02777.

## Further reactions
- Streptomycin 6-phosphate => Streptomycin. Streptomycin 6-phosphate + H2O <=> Streptomycin + Orthophosphate (R02228, EC 3.1.3.39). Catalysed by streptomycin-6-phosphatase: J7W19_21760.
- D-Glucose 6-phosphate <=> 1D-myo-Inositol 3-phosphate (R07324, EC 5.5.1.4). Catalysed by myo-inositol-1-phosphate synthase: J7W19_16190.
- 1D-myo-Inositol 3-phosphate => myo-Inositol. 1D-myo-Inositol 3-phosphate + H2O <=> myo-Inositol + Orthophosphate (R01187, EC 3.1.3.25). Catalysed by myo-inositol-1(or 4)-monophosphatase: J7W19_24520.
- myo-Inositol => 2,4,6/3,5-Pentahydroxycyclohexanone. myo-Inositol + NAD+ <=> 2,4,6/3,5-Pentahydroxycyclohexanone + NADH + H+ (R01183, EC 1.1.1.18). Catalysed by myo-inositol 2-dehydrogenase / D-chiro-inositol 1-dehydrogenase: J7W19_02410, J7W19_11230.
- D-Glucose => D-Glucose 6-phosphate. ATP + D-Glucose <=> ADP + D-Glucose 6-phosphate (R00299, EC 2.7.1.2). Catalysed by glucokinase: J7W19_03700, J7W19_08390, J7W19_18920, J7W19_25830.

Name of this pathway: Streptomycin biosynthesis - Streptomyces mobaraensis
KEGG pathway smob00521
Class: Metabolism > Biosynthesis of other secondary metabolites
